Biosynthesis of enediyne antibiotics - Cupriavidus sp. USMAHM13
KEGG pathway ccup01059
Organism: Cupriavidus sp. USMAHM13 (Prokaryotes > Bacteria > Betaproteobacteria > Cupriavidus)
Derived from the reference map by orthology, which does not show that the pathway is active here.
Class: Metabolism > Metabolism of terpenoids and polyketides

Enediyne natural products are potent antitumor antibiotics produced by a variety of Actinomycetes. Enediyne has a unique structure consisting of three building blocks: aromatic, sugar and enediyne core. The enediyne core contains two acetylenic groups conjugated to a double bond in a 9- or 10-membered ring, and it is synthesized by an iterative type I polyketide synthase and other tailoring proteins. The 10-membered enediyne such as calicheamicin also contains an allylic trisulfide group, which acts as a trigger for diradical formation. This diagram shows the biosynthesis of C-1027, maduropeptin, neocarzinostatin, kedarcidin and calicheamicin. Some aromatic moieties are synthesized via iterative type I polyketide synthases, and others are derived from chorismate and aromatic amino acids such as tyrosine and azatyrosine. Finally, the aromatic and sugar building blocks are attached to the enediyne core by acyltransferases, condensation enzymes and glucosyltransferases.

Genes
BKK81_30795: hypothetical protein [K21159]
